Pathway: Oocyte meiosis - Carettochelys insculpta (pitted-shelled turtle)
KEGG pathway ciz04114
Organism: Carettochelys insculpta (pitted-shelled turtle) (Eukaryotes > Animals > Reptiles > Testudines)
The steps and any description are KEGG's general ones. This genome's genes are matched to them by orthology.
Only part of this genome's gene assignments is listed here.
Class: Cellular Processes > Cell growth and death

[Interactions and regulation (reference wiring, genes placed by orthology)]
- INS activates IGF1R.
- IGF1 activates IGF1R.
- Progesterone is linked to PGR, AR and AURKA (relation type not given).
- AURKA activates CPEB2 group (CPEB2, CPEB3, CPEB1, CPEB4) by phosphorylation.
- PRKACA/PRKACB inhibits CDC25C by phosphorylation.
- CDC25C activates CDK1 by dephosphorylation.
- PLK1 activates CPEB2 group by phosphorylation.
- MOS activates MAP2K1 by phosphorylation.
- MOS inhibits PKMYT1 by phosphorylation.
- MAP2K1 activates MAPK1 by phosphorylation.
- MAPK1 activates RPS6KA1 group (RPS6KA1, RPS6KA2, RPS6KA3, RPS6KA6) by phosphorylation.
- RPS6KA1 group activates BUB1 by phosphorylation.
- RPS6KA1 group inhibits PKMYT1 by phosphorylation.
- PKMYT1 inhibits CDK1 by phosphorylation.
- BUB1 activates MAD2L1/MAD1L1/MAD2L2.
- BUB1 acts indirectly on SGO1.
- MAD2L1/MAD1L1/MAD2L2 inhibits ANAPC1 group (ANAPC1, ANAPC2, CDC27, ANAPC4, ANAPC5, CDC16, ANAPC7, CDC23, ANAPC10, ANAPC11, CDC26, ANAPC13, ANAPC15, ANAPC16) by phosphorylation.
- SGO1 binds the complex of PPP2R5D group (PPP2R5D, PPP2R5A, PPP2R5E, PPP2R5C, PPP2R5B) + PPP2R1A/PPP2CB.
- The complex of PPP2R5D group + PPP2R1A/PPP2CB activates REC8/142004996 [REC8L].
- The complex of SPDYA/SPDYC + CDK1 activates CDC25C by phosphorylation.
- CDK2 activates CDC25C by phosphorylation.
- CALML6 group (CALML6, CALM2, CALM1, CALML4, CALM3, 142007540 [CALM], 142010479 [CALM], 142018823 [CALM]) activates PPP3CC group (PPP3CC, PPP3CA, PPP3CB, PPP3R1) and CAMK2B group (CAMK2B, CAMK2D, CAMK2G, CAMK2A).
- PPP3CC group activates the complex of ANAPC1 group + CDC20 by dephosphorylation.
- The complex of ANAPC1 group + CDC20 inhibits PTTG1 and CCNB1 by ubiquitination.
- PTTG1 inhibits ESPL1.
- ESPL1 inhibits REC8/142004996 [REC8L].
- CAMK2B group inhibits CDC25C by phosphorylation.
- The complex of RBX1/CUL1/SKP1 + BTRC/FBXW11 inhibits FBXO5.
- FBXO5 inhibits CDC20.
- YWHAZ group (YWHAZ, YWHAQ, YWHAB, YWHAE, YWHAH, YWHAG) dissociates from CDC25C.
- MAPK13 group (MAPK13, MAPK14, MAPK11, MAPK12) activates CDC25C by phosphorylation.
- PPP1CB/PPP1CA/PPP1CC activates CDC25C by dephosphorylation.
- The complex of CCNE2/CCNE1 + CDK2 inhibits ANAPC1 group by phosphorylation.
- The complex of ANAPC1 group + CDC20 inhibits CCNB2 by ubiquitination.
- The complex of CDK1 + CCNB2 activates SLK/142004353 [SLK], CDC25C and CPEB2 group by phosphorylation.
- SLK/142004353 [SLK] activates PLK1 by phosphorylation.
- PLK1 activates CDC25C by phosphorylation.
- The complex of ANAPC1 group + CDC20 inhibits CCNB2 and PTTG1 by ubiquitination.

[Genes]
- CDK1 (142016060): (RefSeq) cyclin-dependent kinase 1 [K02087; EC 2.7.11.22, 2.7.11.23]
- BUB1 (142010782): (RefSeq) mitotic checkpoint serine\/threonine-protein kinase BUB1 [K02178; EC 2.7.11.1]
- CALML6 (142000999): calmodulin [K02183]
- 142007540: calmodulin [K02183]
- 142010479: calmodulin [K02183]
- CALM2 (142010968): calmodulin [K02183]
- CALM1 (142014293): calmodulin [K02183]
- 142018823: calmodulin [K02183]
- CALML4 (142019653): calmodulin [K02183]
- CALM3 (142024362): calmodulin [K02183]
- CDK2 (142003217): (RefSeq) cyclin-dependent kinase 2 [K02206; EC 2.7.11.22]
- ESPL1 (142003005): (RefSeq) separin [K02365; EC 3.4.22.49]
- MAD2L1 (142012126): mitotic spindle assembly checkpoint protein MAD2 [K02537]
- CPEB2 (142012404): cytoplasmic polyadenylation element-binding protein [K02602]
- CPEB3 (142016160): cytoplasmic polyadenylation element-binding protein [K02602]
- CPEB1 (142019534): cytoplasmic polyadenylation element-binding protein [K02602]
- CPEB4 (142020958): cytoplasmic polyadenylation element-binding protein [K02602]
- SKP1 (142021378): S-phase kinase-associated protein 1 [K03094]
- CUL1 (142009676): cullin-1 [K03347]
- ANAPC1 (142010786): anaphase-promoting complex subunit 1 isoform X1 [K03348]
- ANAPC2 (142024094): anaphase-promoting complex subunit 2 isoform X1 [K03349]
- CDC27 (142002612): cell division cycle protein 27 homolog isoform X1 [K03350]
- ANAPC4 (142012428): anaphase-promoting complex subunit 4 isoform X1 [K03351]
- ANAPC5 (142022695): anaphase-promoting complex subunit 5 isoform X1 [K03352]
- CDC16 (142011455): cell division cycle protein 16 homolog isoform X1 [K03353]
- ANAPC7 (142022659): anaphase-promoting complex subunit 7 isoform X1 [K03354]
- CDC23 (142021255): cell division cycle protein 23 homolog [K03355]
- ANAPC10 (142012637): anaphase-promoting complex subunit 10 isoform X1 [K03357]
- ANAPC11 (142023518): anaphase-promoting complex subunit 11 [K03358]
- CDC26 (142023886): anaphase-promoting complex subunit CDC26 [K03359]
- BTRC (142015618): F-box/WD repeat-containing protein 1A isoform X1 [K03362]
- FBXW11 (142021064): F-box/WD repeat-containing protein 11 isoform X1 [K03362]
- CDC20 (142017793): cell division cycle protein 20 homolog [K03363]
- PPP2R1A (142003737): serine/threonine-protein phosphatase 2A regulatory subunit A [K03456]
- RBX1 (142021203): E3 ubiquitin-protein ligase RBX1 [K03868; EC 2.3.2.32]
- PRKACA (142002960): (RefSeq) cAMP-dependent protein kinase catalytic subunit alpha isoform X1 [K04345; EC 2.7.11.11]
- PRKACB (142017429): (RefSeq) cAMP-dependent protein kinase catalytic subunit beta isoform X1 [K04345; EC 2.7.11.11]
- PPP3CC (142004402): (RefSeq) serine\/threonine-protein phosphatase 2B catalytic subunit gamma isoform isoform X1 [K04348; EC 3.1.3.16]
- PPP3CA (142012759): (RefSeq) protein phosphatase 3 catalytic subunit alpha isoform X1 [K04348; EC 3.1.3.16]
- PPP3CB (142015836): (RefSeq) serine\/threonine-protein phosphatase 2B catalytic subunit beta isoform isoform X1 [K04348; EC 3.1.3.16]
- MOS (142008556): (RefSeq) proto-oncogene serine\/threonine-protein kinase mos [K04367; EC 2.7.11.1]
- MAP2K1 (142019420): (RefSeq) dual specificity mitogen-activated protein kinase kinase 1 isoform X1 [K04368; EC 2.7.12.2]
- MAPK1 (142022849): (RefSeq) mitogen-activated protein kinase 1 [K04371; EC 2.7.11.24]
- RPS6KA1 (142001200): (RefSeq) ribosomal protein S6 kinase alpha-1 [K04373; EC 2.7.11.1]
- RPS6KA2 (142011198): (RefSeq) ribosomal protein S6 kinase alpha-2 isoform X1 [K04373; EC 2.7.11.1]
- RPS6KA3 (142013026): (RefSeq) ribosomal protein S6 kinase alpha-3 isoform X1 [K04373; EC 2.7.11.1]
- RPS6KA6 (142020393): (RefSeq) ribosomal protein S6 kinase alpha-6 isoform X1 [K04373; EC 2.7.11.1]
- PPP2CB (142012871): (RefSeq) serine\/threonine-protein phosphatase 2A catalytic subunit beta isoform [K04382; EC 3.1.3.16]
- MAPK13 (142002000): (RefSeq) mitogen-activated protein kinase 13 [K04441; EC 2.7.11.24]
- MAPK14 (142002001): (RefSeq) mitogen-activated protein kinase 14 isoform X1 [K04441; EC 2.7.11.24]
- MAPK11 (142023900): (RefSeq) mitogen-activated protein kinase 11 isoform X1 [K04441; EC 2.7.11.24]
- MAPK12 (142023913): (RefSeq) mitogen-activated protein kinase 12 isoform X1 [K04441; EC 2.7.11.24]
- CAMK2B (142004104): (RefSeq) calcium\/calmodulin-dependent protein kinase type II subunit beta isoform X1 [K04515; EC 2.7.11.17]
- CAMK2D (142012707): (RefSeq) calcium\/calmodulin-dependent protein kinase type II subunit delta isoform X1 [K04515; EC 2.7.11.17]
- CAMK2G (142015865): (RefSeq) calcium\/calmodulin-dependent protein kinase type II subunit gamma isoform X1 [K04515; EC 2.7.11.17]
- CAMK2A (142021165): (RefSeq) calcium\/calmodulin-dependent protein kinase type II subunit alpha [K04515; EC 2.7.11.17]
- INS (142013985): insulin [K04526]
- ITPR1 (142018951): inositol 1,4,5-triphosphate receptor type 1 [K04958]
- ITPR2 (142018509): inositol 1,4,5-triphosphate receptor type 2 [K04959]
- IGF1R (142019747): (RefSeq) insulin-like growth factor 1 receptor [K05087; EC 2.7.10.1]
- IGF1 (142007244): insulin-like growth factor 1 [K05459]
- PLCZ1 (142015398): (RefSeq) 1-phosphatidylinositol 4,5-bisphosphate phosphodiesterase zeta-1 [K05861; EC 3.1.4.11]
- CDC25C (142020993): (RefSeq) M-phase inducer phosphatase 3 [K05867; EC 3.1.3.48]
- CCNB1 (142013177): G2/mitotic-specific cyclin-B1 [K05868]
- PPP3R1 (142010884): serine/threonine-protein phosphatase 2B regulatory subunit [K06268]
- PPP1CB (142011032): (RefSeq) serine\/threonine-protein phosphatase PP1-beta catalytic subunit [K06269; EC 3.1.3.16]
- PPP1CA (142014861): (RefSeq) serine\/threonine-protein phosphatase PP1-alpha catalytic subunit [K06269; EC 3.1.3.16]
- PPP1CC (142022558): (RefSeq) serine\/threonine-protein phosphatase PP1-gamma catalytic subunit isoform X1 [K06269; EC 3.1.3.16]
- CCNE2 (142008246): G1/S-specific cyclin-E1 [K06626]
- CCNE1 (142020495): G1/S-specific cyclin-E1 [K06626]
- YWHAE (142022947): 14-3-3 protein epsilon [K06630]
- PLK1 (142021602): (RefSeq) LOW QUALITY PROTEIN: serine\/threonine-protein kinase PLK1 [K06631; EC 2.7.11.21]
- PKMYT1 (142015031): (RefSeq) membrane-associated tyrosine- and threonine-specific cdc2-inhibitory kinase [K06633; EC 2.7.11.1]
- PTTG1 (142021178): securin [K06635]
- SMC1B (142007142): structural maintenance of chromosome 1 [K06636]
- SMC1A (142025027): structural maintenance of chromosome 1 [K06636]
- SMC3 (142015580): structural maintenance of chromosome 3 (chondroitin sulfate proteoglycan 6) [K06669]
- MAD1L1 (142021709): mitotic spindle assembly checkpoint protein MAD1 [K06679]
- ADCY1 (142009672): (RefSeq) adenylate cyclase type 1 isoform X1 [K08041; EC 4.6.1.1]
- ADCY2 (142009590): (RefSeq) adenylate cyclase type 2 [K08042; EC 4.6.1.1]
- ADCY3 (142011633): (RefSeq) adenylate cyclase type 3 isoform X1 [K08043; EC 4.6.1.1]
- ADCY4 (142004754): (RefSeq) adenylate cyclase type 4 isoform X1 [K08044; EC 4.6.1.1]
- ADCY5 (142016775): (RefSeq) adenylate cyclase type 5 [K08045; EC 4.6.1.1]
- ADCY6 (142002999): (RefSeq) adenylate cyclase type 6 [K08046; EC 4.6.1.1]
- ADCY7 (142020752): (RefSeq) adenylate cyclase type 7 [K08047; EC 4.6.1.1]
- ADCY8 (142008423): (RefSeq) adenylate cyclase type 8 [K08048; EC 4.6.1.1]
- ADCY9 (142021503): (RefSeq) adenylate cyclase type 9 isoform X1 [K08049; EC 4.6.1.1]
- PGR (142007906): progesterone receptor [K08556]
- AR (142020345): androgen receptor [K08557]
- SPDYA (142011034): speedy [K08694]
- SPDYC (142019076): speedy [K08694]
- 142004353: uncharacterized protein LOC142004353 [K08836; EC 2.7.11.1]
- SLK (142015592): (RefSeq) STE20-like serine\/threonine-protein kinase isoform X1 [K08836; EC 2.7.11.1]
- FBXO5 (142011241): F-box protein 5 [K10292]
- AURKA (142022121): (RefSeq) aurora kinase A isoform X1 [K11481; EC 2.7.11.1]
- SGO1 (142008821): shugoshin-like 1 [K11580]
- PPP2R5D (142010795): serine/threonine-protein phosphatase 2A regulatory subunit B' [K11584]
- PPP2R5A (142011107): serine/threonine-protein phosphatase 2A regulatory subunit B' [K11584]
- PPP2R5E (142014188): serine/threonine-protein phosphatase 2A regulatory subunit B' [K11584]
- PPP2R5C (142014244): serine/threonine-protein phosphatase 2A regulatory subunit B' [K11584]
- PPP2R5B (142018774): serine/threonine-protein phosphatase 2A regulatory subunit B' [K11584]
- ANAPC13 (142018529): anaphase-promoting complex subunit 13 [K12456]
- 142004996: meiotic recombination protein REC8, animal type [K13054]
- REC8 (142005001): meiotic recombination protein REC8, animal type [K13054]
- STAG3 (142005607): cohesin complex subunit SA-3 [K13055]
- MAD2L2 (142001077): mitotic spindle assembly checkpoint protein MAD2B [K13728]
- YWHAZ (142009185): 14-3-3 protein beta/theta/zeta [K16197]
- YWHAQ (142011554): 14-3-3 protein beta/theta/zeta [K16197]
- YWHAB (142022031): 14-3-3 protein beta/theta/zeta [K16197]
- YWHAH (142022481): 14-3-3 protein gamma/eta [K16198]
- YWHAG (142023096): 14-3-3 protein gamma/eta [K16198]
- CCNB2 (142019647): G2/mitotic-specific cyclin-B2 [K21770]
- ANAPC15 (142024468): anaphase-promoting complex subunit 15 isoform X1 [K25228]
- ANAPC16 (142016109): anaphase-promoting complex subunit 16 [K25229]
